# External stimuli response > pathogen > defense mechanisms > defense enzyme activities > defensin activities > defensin *(PDF2)

Organism: Solanum tuberosum
Source: MapMan bin assignment (Mercator4 v7, UniTato)

Genes assigned to this bin (16):
Sotub07g007020, Soltu.DM.07G003100, Soltu.DM.04G004240, Soltu.DM.11G013160, Soltu.DM.07G003110, Sotub07g007120, Sotub04g027500, Soltu.DM.01G000020, Soltu.DM.07G003120, Soltu.DM.07G003080, LOC102604117, Sotub11g023350, Soltu.DM.04G006130, PGSC0003DMG400015133, Sotub11g005170, Sotub04g027450

Identifier: 26.11.3.3.3.2
Parent bin: External stimuli response > pathogen > defense mechanisms > defense enzyme activities > defensin activities
